D-Amino acid metabolism - Pseudomonas juntendi
KEGG pathway pju00470
Organism: Pseudomonas juntendi (Prokaryotes > Bacteria > other Gammaproteobacteria > Pseudomonas)
Projected from a reference pathway through KEGG orthologs, so not all of it need apply to this organism.
Class: Metabolism > Metabolism of other amino acids

[Hydroxyproline degradation, trans-4-hydroxy-L-proline => 2-oxoglutarate (module M00948, complete in this genome)]
1. Hydroxyproline <=> cis-4-Hydroxy-D-proline (R03296, EC 5.1.1.8). Catalysed by 4-hydroxyproline epimerase: L1P09_18285.
2. cis-4-Hydroxy-D-proline => 1-Pyrroline-4-hydroxy-2-carboxylate. cis-4-Hydroxy-D-proline + Acceptor <=> 1-Pyrroline-4-hydroxy-2-carboxylate + Reduced acceptor (R11428, EC 1.5.99.-). Catalysed by D-hydroxyproline dehydrogenase: L1P09_18300.
3. 1-Pyrroline-4-hydroxy-2-carboxylate => 2,5-Dioxopentanoate. 1-Pyrroline-4-hydroxy-2-carboxylate + H2O <=> 2,5-Dioxopentanoate + Ammonia (R02280, EC 3.5.4.22). Catalysed by 1-pyrroline-4-hydroxy-2-carboxylate deaminase: L1P09_18290.
4. 2,5-Dioxopentanoate => 2-Oxoglutarate. 2,5-Dioxopentanoate + NADP+ + H2O <=> 2-Oxoglutarate + NADPH + H+ (R00264, EC 1.2.1.26). Catalysed by 2,5-dioxopentanoate dehydrogenase: L1P09_10170, L1P09_10430, L1P09_18295.

[Further reactions]
- L-Alanine <=> D-Alanine (R00401, EC 5.1.1.1). Catalysed by alanine racemase: alr (L1P09_24585).
- D-Alanine => D-Alanyl-D-alanine. ATP + 2 D-Alanine <=> ADP + Orthophosphate + D-Alanyl-D-alanine (R01150, EC 6.3.2.4). Catalysed by D-alanine-D-alanine ligase: L1P09_20600.
- D-Glutamine => D-Glutamate. D-Glutamine + H2O <=> D-Glutamate + Ammonia (R01579, EC 3.5.1.2, 3.5.1.38). Catalysed by glutaminase: glsB (L1P09_10175); glutamin-(asparagin-)ase: L1P09_10010.
- D-Glutamate => UDP-N-acetylmuramoyl-L-alanyl-D-glutamate. ATP + UDP-N-acetylmuramoyl-L-alanine + D-Glutamate <=> ADP + Orthophosphate + UDP-N-acetylmuramoyl-L-alanyl-D-glutamate (R02783, EC 6.3.2.9). Catalysed by UDP-N-acetylmuramoylalanine--D-glutamate ligase: murD (L1P09_20620).
- L-Glutamate <=> D-Glutamate (R00260, EC 5.1.1.3). Catalysed by glutamate racemase: murI (L1P09_03540).
- D-Phenylalanine => Phenylpyruvate. D-Phenylalanine + H2O + Quinone <=> Phenylpyruvate + Ammonia + Hydroquinone (R01374, EC 1.4.5.1). Catalysed by D-amino-acid dehydrogenase: dadA (L1P09_24590).
- LL-2,6-Diaminoheptanedioate <=> meso-2,6-Diaminoheptanedioate (R02735, EC 5.1.1.7). Catalysed by diaminopimelate epimerase: dapF (L1P09_24310).
- meso-2,6-Diaminoheptanedioate => L-Lysine. meso-2,6-Diaminoheptanedioate <=> L-Lysine + CO2 (R00451, EC 4.1.1.20). Catalysed by diaminopimelate decarboxylase: lysA (L1P09_07335), lysA (L1P09_24305).

[Modules complete in this genome]
- Hydroxyproline degradation, trans-4-hydroxy-L-proline => 2-oxoglutarate (M00948)
